Organism: Haloprofundus halobius SEDH52, genome GCF_020097835.1 (Euryarchaeota); 14 of 21 orthologous groups of one pathway present.

- RpsB, Ribosomal protein S2 (COG0052): LAQ74_RS03770 (WP_224335224.1, 261 aa)
- RpsC, Ribosomal protein S3 (COG0092): LAQ74_RS01740 (WP_224334250.1, 326 aa)
- RpsD, Ribosomal protein S4 or related protein (COG0522): LAQ74_RS03720 (WP_224335219.1, 175 aa)
- RpsE, Ribosomal protein S5 (COG0098): LAQ74_RS01810 (WP_058582413.1, 214 aa)
- RpsG, Ribosomal protein S7 (COG0049): LAQ74_RS12460 (WP_224332857.1, 206 aa)
- RpsH, Ribosomal protein S8 (COG0096): LAQ74_RS01785 (WP_224334260.1, 130 aa)
- RpsI, Ribosomal protein S9 (COG0103): LAQ74_RS03750 (WP_117595054.1, 132 aa)
- RpsJ, Ribosomal protein S10 (COG0051): LAQ74_RS07590 (WP_224336708.1, 110 aa), LAQ74_RS12490 (WP_224332863.1, 102 aa)
- RpsK, Ribosomal protein S11 (COG0100): LAQ74_RS03725 (WP_058582895.1, 129 aa)
- RpsL, Ribosomal protein S12 (COG0048): LAQ74_RS12455 (WP_224332856.1, 142 aa)
- RpsM, Ribosomal protein S13 (COG0099): LAQ74_RS03715 (WP_224335218.1, 174 aa)
- RpsN, Ribosomal protein S14 (COG0199): LAQ74_RS01780 (WP_058582407.1, 58 aa)
- RpsO, Ribosomal protein S15P/S13E (COG0184): LAQ74_RS08660 (WP_224332159.1, 154 aa)
- RpsS, Ribosomal protein S19 (COG0185): LAQ74_RS01730 (WP_224334237.1, 140 aa)
Not found in this genome: RpsA (COG0539), RpsF (COG0360), RpsP (COG0228), RpsQ (COG0186), RpsR (COG0238), RpsT (COG0268), RpsU (COG0828)

Pathway or system: Ribosome 30S subunit.
